Tyrosine, Tryptophan, and Phenylalanine Metabolism in Pseudomonas nicosulfuronedens
Subsystem of Pseudomonas nicosulfuronedens S14 (Dengtongchu/Genome-metabolic-model), a genome-scale metabolic model of Pseudomonas nicosulfuronedens. It holds 18 reactions and 23 genes.
The model file names no subsystems; reactions are grouped by the subsystem or pathway that their identifiers have in BiGG, VMH, KEGG or MetaCyc, so a group may be only a fragment of its pathway.

- D-Erythrose 4-phosphate + H2O + Phosphoenolpyruvate → 2-Dehydro-3-deoxy-D-arabino-heptonate 7-phosphate + Phosphate in the cytosol. 3-deoxy-D-arabino-heptulosonate 7-phosphate synthetase (EC 2.5.1.54), encoded by NODE_16_length_80925_cov_41_382373_20 or NODE_5_length_437881_cov_41_577754_121 or NODE_9_length_189331_cov_42_463098_65.
- 2-Dehydro-3-deoxy-D-arabino-heptonate 7-phosphate → 3-Dehydroquinate + Phosphate in the cytosol. 3-dehydroquinate synthase (EC 4.2.3.4), encoded by NODE_3_length_709285_cov_42_703173_344.
- 3-Dehydroquinate → 3-Dehydroshikimate + H2O in the cytosol. 3-dehydroquinate dehydratase, irreversible (EC 4.2.1.10), encoded by NODE_11_length_128411_cov_42_584063_25.
- 3-Dehydroshikimate + H+ + NADPH ⇌ NADP+ + Shikimate in the cytosol. Shikimate dehydrogenase (EC 1.1.1.25, 1.1.1.282), encoded by NODE_2_length_738414_cov_42_341736_464.
- ATP + Shikimate → ADP + H+ + Shikimate 5-phosphate in the cytosol. Shikimate kinase (EC 2.7.1.71), encoded by NODE_3_length_709285_cov_42_703173_343.
- Phosphoenolpyruvate + Shikimate 5-phosphate ⇌ 5-O-(1-Carboxyvinyl)-3-phosphoshikimate + Phosphate in the cytosol. 3-phosphoshikimate 1-carboxyvinyltransferase (EC 2.5.1.19), no gene assigned.
- 5-O-(1-Carboxyvinyl)-3-phosphoshikimate → Chorismate + Phosphate in the cytosol. Chorismate synthase (EC 4.2.3.5), encoded by NODE_5_length_437881_cov_41_577754_83.
- Chorismate + L-Glutamine → Anthranilate + L-Glutamate + H+ + Pyruvate in the cytosol. Anthranilate synthase (EC 4.1.3.27), encoded by NODE_2_length_738414_cov_42_341736_19 and NODE_2_length_738414_cov_42_341736_20.
- Anthranilate + 5-Phospho-alpha-D-ribose 1-diphosphate → Diphosphate + N-(5-Phospho-D-ribosyl)anthranilate in the cytosol. Anthranilate phosphoribosyltransferase (EC 2.4.2.18), encoded by NODE_2_length_738414_cov_42_341736_18 or NODE_4_length_586607_cov_42_502454_279.
- N-(5-Phospho-D-ribosyl)anthranilate → 1-(2-Carboxyphenylamino)-1-deoxy-D-ribulose 5-phosphate in the cytosol. Phosphoribosylanthranilate isomerase (irreversible) (EC 5.3.1.24), no gene assigned.
- 1-(2-Carboxyphenylamino)-1-deoxy-D-ribulose 5-phosphate + H+ → C'-(3-Indolyl)-glycerol 3-phosphate + CO2 + H2O in the cytosol. Indole-3-glycerol-phosphate synthase (EC 4.1.1.48), encoded by NODE_2_length_738414_cov_42_341736_17.
- C'-(3-Indolyl)-glycerol 3-phosphate → Glyceraldehyde 3-phosphate + Indole in the cytosol. Tryptophan synthase (indoleglycerol phosphate) (EC 4.1.2.8, 4.2.1.20), encoded by NODE_2_length_738414_cov_42_341736_450 and NODE_2_length_738414_cov_42_341736_451.
- Indole + L-Serine → H2O + L-Tryptophan in the cytosol. Tryptophan synthase (indole) (EC 4.2.1.122, 4.2.1.20), encoded by NODE_2_length_738414_cov_42_341736_450 and NODE_2_length_738414_cov_42_341736_451.
- 2-Oxoglutarate + L-Phenylalanine ⇌ L-Glutamate + Phenylpyruvate in the cytosol. Phenylalanine transaminase (EC 2.6.1.1, 2.6.1.5, 2.6.1.57, 2.6.1.9), encoded by NODE_13_length_110899_cov_43_607735_20 or NODE_6_length_421835_cov_42_250197_20 or NODE_6_length_421835_cov_42_250197_33 or NODE_6_length_421835_cov_42_250197_381 or NODE_7_length_319755_cov_42_282197_53 or NODE_8_length_224029_cov_42_417701_27.
- 2-Oxoglutarate + L-Tyrosine ⇌ 3-(4-Hydroxyphenyl)pyruvate + L-Glutamate in the cytosol. Tyrosine transaminase (EC 2.6.1.1, 2.6.1.5, 2.6.1.57, 2.6.1.9), encoded by NODE_13_length_110899_cov_43_607735_20 or NODE_6_length_421835_cov_42_250197_20 or NODE_6_length_421835_cov_42_250197_33 or NODE_6_length_421835_cov_42_250197_381 or NODE_7_length_319755_cov_42_282197_53 or NODE_8_length_224029_cov_42_417701_27.
- Chorismate → Prephenate in the cytosol. Chorismate mutase (EC 5.4.99.5), encoded by NODE_6_length_421835_cov_42_250197_34.
- NAD+ + Prephenate → 3-(4-Hydroxyphenyl)pyruvate + CO2 + NADH in the cytosol. Prephenate dehydrogenase (EC 1.3.1.12), encoded by NODE_6_length_421835_cov_42_250197_32.
- H+ + Prephenate → CO2 + H2O + Phenylpyruvate in the cytosol. Prephenate dehydratase (EC 4.2.1.51, 4.2.1.91), encoded by NODE_6_length_421835_cov_42_250197_34.